# D-Amino acid metabolism - Corallococcus coralloides
KEGG pathway ccx00470
Organism: Corallococcus coralloides (Prokaryotes > Bacteria > Myxococcota > Corallococcus)
Genes are placed on KEGG's reference pathway by orthology. The organism may not use every step.
Class: Metabolism > Metabolism of other amino acids

Reactions:
- L-Arginine <=> D-Arginine (R00567, EC 5.1.1.10). Catalysed by amino-acid racemase: ygeA (COCOR_03243).
- L-Alanine <=> D-Alanine (R00401, EC 5.1.1.1). Catalysed by alanine racemase: alr (COCOR_00245).
- D-Alanine => D-Alanyl-D-alanine. ATP + 2 D-Alanine <=> ADP + Orthophosphate + D-Alanyl-D-alanine (R01150, EC 6.3.2.4). Catalysed by D-alanine-D-alanine ligase: ddlB (COCOR_05182), ddl (COCOR_06092), ddl1 (COCOR_06234), ddlB1 (COCOR_06497).
- L-Glutamine <=> D-Glutamine (R00579, EC 5.1.1.10). Catalysed by amino-acid racemase: ygeA.
- D-Glutamine => D-Glutamate. D-Glutamine + H2O <=> D-Glutamate + Ammonia (R01579, EC 3.5.1.2). Catalysed by glutaminase: glsA2 (COCOR_03648), glsA (COCOR_04053).
- D-Glutamate => UDP-N-acetylmuramoyl-L-alanyl-D-glutamate. ATP + UDP-N-acetylmuramoyl-L-alanine + D-Glutamate <=> ADP + Orthophosphate + UDP-N-acetylmuramoyl-L-alanyl-D-glutamate (R02783, EC 6.3.2.9). Catalysed by UDP-N-acetylmuramoylalanine--D-glutamate ligase: murD (COCOR_06097).
- D-Glutamate => N-Acetyl-D-glutamate. D-Glutamate + Acetyl-CoA <=> N-Acetyl-D-glutamate + CoA (R13096, EC 2.3.1.-). Catalysed by D-glutamate N-acetyltransferase: COCOR_04701.
- N-Acetyl-D-glutamate <=> N-Acetyl-L-glutamate (R13097, EC 5.1.1.25). Catalysed by L-Ala-D/L-Glu epimerase / N-acetyl-D-glutamate racemase: ykfB (COCOR_00844).
- L-Glutamate <=> D-Glutamate (R00260, EC 5.1.1.3). Catalysed by glutamate racemase: murI (COCOR_06244).
- L-Serine <=> D-Serine (R00589, EC 5.1.1.10). Catalysed by amino-acid racemase: ygeA.
- L-Ornithine <=> D-Ornithine (R00672, EC 5.1.1.10). Catalysed by amino-acid racemase: ygeA.
- L-Cysteine <=> D-Cysteine (R00903, EC 5.1.1.10). Catalysed by amino-acid racemase: ygeA.
- LL-2,6-Diaminoheptanedioate <=> meso-2,6-Diaminoheptanedioate (R02735, EC 5.1.1.7). Catalysed by diaminopimelate epimerase: dapF (COCOR_02425).
- meso-2,6-Diaminoheptanedioate => L-Lysine. meso-2,6-Diaminoheptanedioate <=> L-Lysine + CO2 (R00451, EC 4.1.1.20). Catalysed by diaminopimelate decarboxylase: lysA1 (COCOR_03448), lysA2 (COCOR_05708), lysA (COCOR_06476).
- L-Lysine <=> D-Lysine (R00460, EC 5.1.1.10). Catalysed by amino-acid racemase: ygeA.
- D-Lysine <=> (2R,5S)-2,5-Diaminohexanoate (R02852, EC 5.4.3.3). Catalysed by beta-lysine 5,6-aminomutase alpha subunit: kamD (COCOR_03525); beta-lysine 5,6-aminomutase beta subunit: kamE (COCOR_03527).
